Organism: Lederbergia lenta. Proteins placed by automatic annotation (unreviewed entries).

Member: D-alanine--D-alanine ligase (EC 6.3.2.4). Genes: ddl (NCTC4824_00732, A0A2X4W2X5)
  2 D-alanine + ATP = D-alanyl-D-alanine + ADP + phosphate + H(+) [RHEA:11224]
Member: UDP-N-acetylmuramate dehydrogenase (EC 1.3.1.98). Genes: murB (NCTC4824_00222, A0A2X4VKA7)
  UDP-N-acetyl-alpha-D-muramate + NADP(+) = UDP-N-acetyl-3-O-(1-carboxyvinyl)-alpha-D-glucosamine + NADPH + H(+) [RHEA:12248]
Member: glutamate racemase (EC 5.1.1.3). Genes: racE (NCTC4824_01512, A0A2X4VUM6)
  L-glutamate = D-glutamate [RHEA:12813]
Member: UDP-N-acetylmuramoyl-L-alanine--D-glutamate ligase (EC 6.3.2.9). Genes: murD (NCTC4824_02753, A0A2X4WBG6)
  UDP-N-acetyl-alpha-D-muramoyl-L-alanine + D-glutamate + ATP = UDP-N-acetyl-alpha-D-muramoyl-L-alanyl-D-glutamate + ADP + phosphate + H(+) [RHEA:16429]
Member: UDP-N-acetylglucosamine 1-carboxyvinyltransferase (EC 2.5.1.7). Genes: murAA (NCTC4824_03865, A0A2X4ZEL0), murAB (NCTC4824_03895, A0A2X4ZRT1)
  phosphoenolpyruvate + UDP-N-acetyl-alpha-D-glucosamine = UDP-N-acetyl-3-O-(1-carboxyvinyl)-alpha-D-glucosamine + phosphate [RHEA:18681]
Member: UDP-N-acetylmuramate--L-alanine ligase (EC 6.3.2.8). Genes: murC (NCTC4824_01341, A0A2X4VR21)
  UDP-N-acetyl-alpha-D-muramate + L-alanine + ATP = UDP-N-acetyl-alpha-D-muramoyl-L-alanine + ADP + phosphate + H(+) [RHEA:23372]
Member: UDP-N-acetylmuramoyl-L-alanyl-D-glutamate--2,6-diaminopimelate ligase (EC 6.3.2.13). Genes: murE_2 (NCTC4824_02756, A0A2X4ZJ59)
  UDP-N-acetyl-alpha-D-muramoyl-L-alanyl-D-glutamate + meso-2,6-diaminopimelate + ATP = UDP-N-acetyl-alpha-D-muramoyl-L-alanyl-gamma-D-glutamyl-meso-2,6-diaminopimelate + ADP + phosphate + H(+) [RHEA:23676]
Member: UDP-N-acetylmuramoyl-tripeptide--D-alanyl-D-alanine ligase (EC 6.3.2.10). Genes: murF (NCTC4824_00733, A0A2X4VQJ9)
  D-alanyl-D-alanine + UDP-N-acetyl-alpha-D-muramoyl-L-alanyl-gamma-D-glutamyl-meso-2,6-diaminopimelate + ATP = UDP-N-acetyl-alpha-D-muramoyl-L-alanyl-gamma-D-glutamyl-meso-2,6-diaminopimeloyl-D-alanyl-D-alanine + ADP + phosphate + H(+) [RHEA:28374]
Member: phospho-N-acetylmuramoyl-pentapeptide-transferase (EC 2.7.8.13). Genes: mraY (NCTC4824_02754, A0A2X4WP97)
  UDP-N-acetyl-alpha-D-muramoyl-L-alanyl-gamma-D-glutamyl-meso-2,6-diaminopimeloyl-D-alanyl-D-alanine + di-trans,octa-cis-undecaprenyl phosphate = di-trans,octa-cis-undecaprenyl diphospho-N-acetyl-alpha-D-muramoyl-L-alanyl-D-glutamyl-meso-2,6-diaminopimeloyl-D-alanyl-D-alanine + UMP [RHEA:28386]
Member: undecaprenyldiphospho-muramoylpentapeptide beta-N-acetylglucosaminyltransferase (EC 2.4.1.227). Genes: murG_1 (NCTC4824_02751, A0A2X4WCQ0), murG_2 (NCTC4824_02886, A0A2X4WD90)
  di-trans,octa-cis-undecaprenyl diphospho-N-acetyl-alpha-D-muramoyl-L-alanyl-D-glutamyl-meso-2,6-diaminopimeloyl-D-alanyl-D-alanine + UDP-N-acetyl-alpha-D-glucosamine = di-trans,octa-cis-undecaprenyl diphospho-[N-acetyl-alpha-D-glucosaminyl-(1->4)]-N-acetyl-alpha-D-muramoyl-L-alanyl-D-glutamyl-meso-2,6-diaminopimeloyl-D-alanyl-D-alanine + UDP + H(+) [RHEA:31227]
Other members. Genes: dacF (NCTC4824_01855, A0A2X4VW18), dacA (NCTC4824_00017, A0A2X4VWM2), ykuD_1 (NCTC4824_01785, A0A2X4VZX4), pbpA (NCTC4824_01702, A0A2X4W047), murE_1 (NCTC4824_02073, A0A2X4W351), ydaH (NCTC4824_02297, A0A2X4W6Z7), pbpX (NCTC4824_02758, A0A2X4W8H6), ykuD_2 (NCTC4824_03700, A0A2X4WSI1), penA (NCTC4824_00465, A0A2X4YW64), spoVD (NCTC4824_02757, A0A2X4Z842)

Pathway: peptidoglycan biosynthesis (cell wall biogenesis) in Lederbergia lenta.
